Glyoxylate cycle in Colletotrichum musicola

Class: Carbohydrate metabolism. Proteins placed by automatic annotation (unreviewed entries).

Sub-pathway: (S)-malate from isocitrate
Step 2 of 2: malate synthase (EC 2.3.3.9). Genes: CMUS01_02346 (A0A8H6NVB1)
  glyoxylate + acetyl-CoA + H2O = (S)-malate + CoA + H(+) [RHEA:18181]
